Fatty acid biosynthesis in Pseudomonas kribbensis

Class: Lipid metabolism. Proteins placed by automatic annotation (unreviewed entries).

Member: enoyl-[acyl-carrier-protein] reductase (NADH) (EC 1.3.1.9). Genes: DLD99_11545 (A0A345RP65)
  a 2,3-saturated acyl-[ACP] + NAD(+) = a (2E)-enoyl-[ACP] + NADH + H(+) [RHEA:10240]
Member: 3-hydroxyacyl-[acyl-carrier-protein] dehydratase (EC 4.2.1.59); trans-2-decenoyl-[acyl-carrier-protein] isomerase (EC 5.3.3.14). Genes: fabA (DLD99_21115, A0A345RUA8)
  a (3R)-hydroxyacyl-[ACP] = a (2E)-enoyl-[ACP] + H2O [RHEA:13097]
  (3R)-hydroxydecanoyl-[ACP] = (2E)-decenoyl-[ACP] + H2O [RHEA:41860]
  (2E)-decenoyl-[ACP] = (3Z)-decenoyl-[ACP] [RHEA:23568]
Member: 3-oxoacyl-[acyl-carrier-protein] reductase (EC 1.1.1.100). Genes: fabG (DLD99_20810, A0A345RU53)
  a (3R)-hydroxyacyl-[ACP] + NADP(+) = a 3-oxoacyl-[ACP] + NADPH + H(+) [RHEA:17397]
Member: beta-ketoacyl-[acyl-carrier-protein] synthase I (EC 2.3.1.41). Genes: DLD99_21120 (A0A345RUA9)
  a fatty acyl-[ACP] + malonyl-[ACP] + H(+) = a 3-oxoacyl-[ACP] + holo-[ACP] + CO2 [RHEA:22836]
  (3Z)-decenoyl-[ACP] + malonyl-[ACP] + H(+) = 3-oxo-(5Z)-dodecenoyl-[ACP] + holo-[ACP] + CO2 [RHEA:54940]
Member: beta-ketoacyl-[acyl-carrier-protein] synthase I (EC 2.3.1.41); beta-ketoacyl-[acyl-carrier-protein] synthase II (EC 2.3.1.179). Genes: fabF (DLD99_20290, A0A345RTV1), fabF (DLD99_20800, A0A345RU51)
  a fatty acyl-[ACP] + malonyl-[ACP] + H(+) = a 3-oxoacyl-[ACP] + holo-[ACP] + CO2 [RHEA:22836]
  (9Z)-hexadecenoyl-[ACP] + malonyl-[ACP] + H(+) = 3-oxo-(11Z)-octadecenoyl-[ACP] + holo-[ACP] + CO2 [RHEA:55040]
Other members. Genes: DLD99_02415 (A0A345RJ99), DLD99_02430 (A0A345RJA2), acpP (DLD99_02495, A0A345RJB4), DLD99_03445 (A0A345RJU4), DLD99_12070 (A0A345RPG0), acpP (DLD99_20805, A0A345RU52)
